Biosynthesis of unsaturated fatty acids - Beta vulgaris (sugar beet)
KEGG pathway bvg01040
Organism: Beta vulgaris (sugar beet) (Eukaryotes > Plants > Eudicots > Goosefoot family)
Derived from the reference map by orthology, which does not show that the pathway is active here.
Class: Metabolism > Lipid metabolism

beta-Oxidation, peroxisome, VLCFA (module M00861, partly present):
Step 1: (6Z,9Z,12Z,15Z,18Z,21Z)-Tetracosahexaenoyl-CoA => (2E,6Z,9Z,12Z,15Z,18Z,21Z)-Tetracosaheptaenoyl-CoA. (6Z,9Z,12Z,15Z,18Z,21Z)-Tetracosahexaenoyl-CoA + Oxygen <=> (2E,6Z,9Z,12Z,15Z,18Z,21Z)-Tetracosaheptaenoyl-CoA + Hydrogen peroxide (R07934, EC 1.3.3.6). Catalysed by acyl-CoA oxidase: LOC104903429 (104903429), LOC104892502 (104892502), LOC104892778 (104892778), LOC104895703 (104895703).
Step 2: (2E,6Z,9Z,12Z,15Z,18Z,21Z)-Tetracosaheptaenoyl-CoA => (3R,6Z,9Z,12Z,15Z,18Z,21Z)-3-Hydroxytetracosahexaenoyl-CoA. Reaction R07935. No gene is listed for this step.
Step 3: (3R,6Z,9Z,12Z,15Z,18Z,21Z)-3-Hydroxytetracosahexaenoyl-CoA => (6Z,9Z,12Z,15Z,18Z,21Z)-3-Oxotetracosahexaenoyl-CoA. Reaction R07936. No gene is listed for this step.
Step 4: (6Z,9Z,12Z,15Z,18Z,21Z)-3-Oxotetracosahexaenoyl-CoA => (4Z,7Z,10Z,13Z,16Z,19Z)-Docosahexaenoyl-CoA. (4Z,7Z,10Z,13Z,16Z,19Z)-Docosahexaenoyl-CoA + Acetyl-CoA <=> CoA + (6Z,9Z,12Z,15Z,18Z,21Z)-3-Oxotetracosahexaenoyl-CoA (R07937, EC 2.3.1.16). Catalysed by acetyl-CoA acyltransferase 1: 104908711, 104899444.
Step 5: New starting compound: (6Z,9Z,12Z,15Z,18Z)-Tetracosapentaenoyl-CoA => (2E,6Z,9Z,12Z,15Z,18Z)-Tetracosahexaenoyl-CoA. (6Z,9Z,12Z,15Z,18Z)-Tetracosapentaenoyl-CoA + Oxygen <=> (2E,6Z,9Z,12Z,15Z,18Z)-Tetracosahexaenoyl-CoA + Hydrogen peroxide (R07950, EC 1.3.3.6). Catalysed by acyl-CoA oxidase: LOC104903429, LOC104892502, LOC104892778, LOC104895703.
Step 6: (2E,6Z,9Z,12Z,15Z,18Z)-Tetracosahexaenoyl-CoA => (3R,6Z,9Z,12Z,15Z,18Z)-3-Hydroxytetracosapentaenoyl-CoA. Reaction R07951. No gene is listed for this step.
Step 7: (3R,6Z,9Z,12Z,15Z,18Z)-3-Hydroxytetracosapentaenoyl-CoA => (6Z,9Z,12Z,15Z,18Z)-3-Oxotetracosapentaenoyl-CoA. Reaction R07952. No gene is listed for this step.
Step 8: (6Z,9Z,12Z,15Z,18Z)-3-Oxotetracosapentaenoyl-CoA => (4Z,7Z,10Z,13Z,16Z)-Docosapentaenoyl-CoA. (4Z,7Z,10Z,13Z,16Z)-Docosapentaenoyl-CoA + Acetyl-CoA <=> CoA + (6Z,9Z,12Z,15Z,18Z)-3-Oxotetracosapentaenoyl-CoA (R07953, EC 2.3.1.16). Catalysed by acetyl-CoA acyltransferase 1: 104908711, 104899444.

Further reactions:
  (4Z,7Z,10Z,13Z,16Z,19Z)-Docosahexaenoyl-CoA => (4Z,7Z,10Z,13Z,16Z,19Z)-Docosahexaenoic acid. (4Z,7Z,10Z,13Z,16Z,19Z)-Docosahexaenoyl-CoA + H2O <=> CoA + (4Z,7Z,10Z,13Z,16Z,19Z)-Docosahexaenoic acid (R08180, EC 3.1.2.2). Catalysed by acyl-coenzyme A thioesterase 1/2/4: 104887520, 104887531.
  Palmitoyl-CoA => Hexadecanoic acid. Palmitoyl-CoA + H2O <=> CoA + Hexadecanoic acid (R01274, EC 3.1.2.2). Catalysed by acyl-coenzyme A thioesterase 1/2/4: 104887520, 104887531.
  Octadecanoyl-[acyl-carrier protein] => Oleoyl-[acyl-carrier protein]. Octadecanoyl-[acyl-carrier protein] + 2 Reduced ferredoxin + Oxygen + 2 H+ <=> Oleoyl-[acyl-carrier protein] + 2 Oxidized ferredoxin + 2 H2O (R03370, EC 1.14.19.2). Catalysed by acyl-[acyl-carrier protein] desaturase: 104890177, 104889008, 104889011.
  3-Oxostearoyl-CoA + NADPH + H+ => NADP+ + 3-Hydroxyoctadecanoyl-CoA. 3-Oxostearoyl-CoA + NADPH + H+ <=> 3-Hydroxyoctadecanoyl-CoA + NADP+ (R07759, EC 1.1.1.330). Catalysed by 17beta-estradiol 17-dehydrogenase / very-long-chain 3-oxoacyl-CoA reductase: 104897234, 104897235.
  3-Hydroxyoctadecanoyl-CoA => (2E)-Octadecenoyl-CoA. 3-Hydroxyoctadecanoyl-CoA <=> (2E)-Octadecenoyl-CoA + H2O (R07760, EC 4.2.1.134). Catalysed by very-long-chain (3R)-3-hydroxyacyl-CoA dehydratase: 104900172, 104895506.
  NADPH + H+ + (2E)-Octadecenoyl-CoA => Stearoyl-CoA. (2E)-Octadecenoyl-CoA + NADPH + H+ <=> Stearoyl-CoA + NADP+ (R07761, EC 1.3.1.93). Catalysed by very-long-chain enoyl-CoA reductase: LOC104904012 (104904012).
  Oleoyl-CoA => (9Z)-Octadecenoic acid. Oleoyl-CoA + H2O <=> CoA + (9Z)-Octadecenoic acid (R08176, EC 3.1.2.2). Catalysed by acyl-coenzyme A thioesterase 1/2/4: 104887520, 104887531.
  Links Oleoyl-CoA and Linoleoyl-CoA. Oleoyl-CoA + 2 Ferrocytochrome b5 + Oxygen + 2 H+ <=> Linoleoyl-CoA + 2 Ferricytochrome b5 + 2 H2O (R11043, EC 1.14.19.6). Catalysed by omega-6 fatty acid desaturase / acyl-lipid omega-6 desaturase (Delta-12 desaturase): 104889198, 104889897.
  gamma-Linolenoyl-CoA => (6Z,9Z,12Z)-Octadecatrienoic acid. gamma-Linolenoyl-CoA + H2O <=> CoA + (6Z,9Z,12Z)-Octadecatrienoic acid (R08181, EC 3.1.2.2). Catalysed by acyl-coenzyme A thioesterase 1/2/4: 104887520, 104887531.
  Linoleoyl-CoA => Linoleate. Linoleoyl-CoA + H2O <=> CoA + Linoleate (R08177, EC 3.1.2.2). Catalysed by acyl-coenzyme A thioesterase 1/2/4: 104887520, 104887531.
  (9Z,12Z,15Z)-Octadecatrienoyl-CoA => (9Z,12Z,15Z)-Octadecatrienoic acid. (9Z,12Z,15Z)-Octadecatrienoyl-CoA + H2O <=> CoA + (9Z,12Z,15Z)-Octadecatrienoic acid (R08178, EC 3.1.2.2). Catalysed by acyl-coenzyme A thioesterase 1/2/4: 104887520, 104887531.
  Stearoyl-CoA => Octadecanoic acid. Stearoyl-CoA + H2O <=> CoA + Octadecanoic acid (R08174, EC 3.1.2.2). Catalysed by acyl-coenzyme A thioesterase 1/2/4: 104887520, 104887531.
  Eicosanoyl-CoA => Icosanoic acid. Eicosanoyl-CoA + H2O <=> CoA + Icosanoic acid (R08175, EC 3.1.2.2). Catalysed by acyl-coenzyme A thioesterase 1/2/4: 104887520, 104887531.
  (5Z,8Z,11Z,14Z,17Z)-Icosapentaenoyl-CoA => (5Z,8Z,11Z,14Z,17Z)-Icosapentaenoic acid. (5Z,8Z,11Z,14Z,17Z)-Icosapentaenoyl-CoA + H2O <=> CoA + (5Z,8Z,11Z,14Z,17Z)-Icosapentaenoic acid (R08179, EC 3.1.2.2). Catalysed by acyl-coenzyme A thioesterase 1/2/4: 104887520, 104887531.
  8,11,14-Eicosatrienoyl-CoA => Dihomo-gamma-linolenate. 8,11,14-Eicosatrienoyl-CoA + H2O <=> CoA + Dihomo-gamma-linolenate (R08182, EC 3.1.2.2). Catalysed by acyl-coenzyme A thioesterase 1/2/4: 104887520, 104887531.
  Arachidonyl-CoA => Arachidonate. Arachidonyl-CoA + H2O <=> CoA + Arachidonate (R08183, EC 3.1.2.2). Catalysed by acyl-coenzyme A thioesterase 1/2/4: 104887520, 104887531.

Modules complete in this genome:
  Fatty acid elongation in endoplasmic reticulum (M00415)
